Pathway: Galactose metabolism - Streptomyces durmitorensis
KEGG pathway sdur00052
Organism: Streptomyces durmitorensis (Prokaryotes > Bacteria > Actinomycetota > Streptomyces)
Projected from a reference pathway through KEGG orthologs, so not all of it need apply to this organism.
Class: Metabolism > Carbohydrate metabolism

Galactose degradation, Leloir pathway, galactose => alpha-D-glucose-1P (module M00632, complete in this genome)
Step 1: D-Galactose <=> alpha-D-Galactose (R10619, EC 5.1.3.3). Catalysed by aldose 1-epimerase: M4V62_37490, M4V62_20785, M4V62_28865.
Step 2: alpha-D-Galactose => alpha-D-Galactose 1-phosphate. ATP + alpha-D-Galactose <=> ADP + alpha-D-Galactose 1-phosphate (R01092, EC 2.7.1.6). Catalysed by galactokinase: galK (M4V62_24850).
Step 3: alpha-D-Galactose 1-phosphate + UDP-glucose <=> UDP-alpha-D-galactose + D-Glucose 1-phosphate. UDP-glucose + alpha-D-Galactose 1-phosphate <=> D-Glucose 1-phosphate + UDP-alpha-D-galactose (R00955, EC 2.7.7.12). Catalysed by UDPglucose--hexose-1-phosphate uridylyltransferase: galT (M4V62_24840).
Step 4: UDP-alpha-D-galactose <=> UDP-glucose. UDP-glucose <=> UDP-alpha-D-galactose (R00291, EC 5.1.3.2). Catalysed by UDP-glucose 4-epimerase: galE (M4V62_36110), galE (M4V62_07675), M4V62_19605, galE (M4V62_24845), galE (M4V62_25725).

Further reactions
D-Galactonate => 2-Dehydro-3-deoxy-D-galactonate. D-Galactonate <=> 2-Dehydro-3-deoxy-D-galactonate + H2O (R03033, EC 4.2.1.6). Catalysed by galactonate dehydratase: M4V62_37520, dgoD (M4V62_02580).
D-Tagatose 6-phosphate <=> D-Tagatose 1,6-bisphosphate. D-Tagatose 6-phosphate + ATP <=> D-Tagatose 1,6-bisphosphate + ADP (R03236, EC 2.7.1.11). Catalysed by ATP-dependent phosphofructokinase / diphosphate-dependent phosphofructokinase: M4V62_04750, M4V62_14545, M4V62_30485.
Lactose => alpha-D-Glucose + D-Galactose. Lactose + H2O <=> alpha-D-Glucose + D-Galactose (R01678, EC 3.2.1.23). Catalysed by beta-galactosidase: M4V62_10700.
alpha-D-Glucose <=> alpha-D-Glucose 6-phosphate. ATP + alpha-D-Glucose <=> ADP + alpha-D-Glucose 6-phosphate (R01786, EC 2.7.1.2). Catalysed by glucokinase: M4V62_36780, M4V62_03315, M4V62_09810, M4V62_23440, M4V62_30450.
Galactan => D-Galactose. Galactan + H2O <=> D-Galactose + Galactan (R01105, EC 3.2.1.23). Catalysed by beta-galactosidase: M4V62_10700; beta-galactosidase: M4V62_37160, M4V62_37710, M4V62_28195, M4V62_31085.
alpha-D-Galactosyl-(1->3)-1D-myo-inositol <=> D-Galactose + myo-Inositol. alpha-D-Galactosyl-(1->3)-1D-myo-inositol + H2O <=> myo-Inositol + D-Galactose (R01194, EC 3.2.1.22). Catalysed by alpha-galactosidase: M4V62_38290; alpha-galactosidase: M4V62_36785, M4V62_41160, M4V62_07565.
Raffinose => Sucrose. Raffinose + H2O <=> D-Galactose + Sucrose (R01103, EC 3.2.1.22). Catalysed by alpha-galactosidase: M4V62_38290; alpha-galactosidase: M4V62_36785, M4V62_41160, M4V62_07565.
Sucrose => D-Glucose + D-Fructose. Sucrose + H2O <=> D-Fructose + D-Glucose (R00801, EC 3.2.1.20). Catalysed by alpha-glucosidase: M4V62_35195, M4V62_02740, M4V62_03070, M4V62_29900.
Melibiose => D-Galactose + D-Glucose. Melibiose + H2O <=> D-Galactose + D-Glucose (R01101, EC 3.2.1.22). Catalysed by alpha-galactosidase: M4V62_38290; alpha-galactosidase: M4V62_36785, M4V62_41160, M4V62_07565.
Stachyose => D-Galactose + Raffinose. Stachyose + H2O <=> Raffinose + D-Galactose (R03634, EC 3.2.1.22). Catalysed by alpha-galactosidase: M4V62_38290; alpha-galactosidase: M4V62_36785, M4V62_41160, M4V62_07565.
D-Gal alpha 1->6D-Gal alpha 1->6D-Glucose => Melibiose + D-Galactose. D-Gal alpha 1->6D-Gal alpha 1->6D-Glucose + H2O <=> D-Galactose + Melibiose (R05549, EC 3.2.1.22). Catalysed by alpha-galactosidase: M4V62_38290; alpha-galactosidase: M4V62_36785, M4V62_41160, M4V62_07565.
D-Glucose 1-phosphate <=> UDP-glucose. UTP + D-Glucose 1-phosphate <=> Diphosphate + UDP-glucose (R00289, EC 2.7.7.9). Catalysed by UTP--glucose-1-phosphate uridylyltransferase: galU (M4V62_24605).
3-beta-D-Galactosyl-sn-glycerol <=> Glycerol + D-Galactose. 3-beta-D-Galactosyl-sn-glycerol + H2O <=> D-Galactose + Glycerol (R01104, EC 3.2.1.22). Catalysed by alpha-galactosidase: M4V62_38290; alpha-galactosidase: M4V62_36785, M4V62_41160, M4V62_07565.
Epimelibiose <=> D-Mannose + D-Galactose. Epimelibiose + H2O <=> D-Mannose + D-Galactose (R01329, EC 3.2.1.22). Catalysed by alpha-galactosidase: M4V62_38290; alpha-galactosidase: M4V62_36785, M4V62_41160, M4V62_07565.
Melibiitol <=> D-Sorbitol + D-Galactose. Melibiitol + H2O <=> D-Sorbitol + D-Galactose (R02926, EC 3.2.1.22). Catalysed by alpha-galactosidase: M4V62_38290; alpha-galactosidase: M4V62_36785, M4V62_41160, M4V62_07565.

Compounds on the reference map, across all species
UDP-glucose; D-Glucose; UDP-alpha-D-galactose; D-Fructose 6-phosphate; Sucrose; D-Fructose; D-Glucose 1-phosphate; Glycerone phosphate; Glycerol; D-Glyceraldehyde 3-phosphate; D-Galactose; myo-Inositol; D-Mannose; Lactose; alpha-D-Glucose; alpha-D-Galactose 1-phosphate; Raffinose; D-Glyceraldehyde; alpha-D-Glucose 6-phosphate; D-Sorbitol; D-Tagatose; D-Galactonate; alpha-D-Galactose; D-Tagatose 6-phosphate; D-Galactose 6-phosphate; N-Acetyl-D-galactosamine; 2-Dehydro-3-deoxy-D-galactonate; alpha-D-Galactosyl-(1->3)-1D-myo-inositol; 2-Dehydro-3-deoxy-6-phospho-D-galactonate; Stachyose; Galactitol; D-Galactosamine; D-Galactono-1,5-lactone; D-Galactono-1,4-lactone; UDP-alpha-D-galactofuranose; D-Tagatose 1,6-bisphosphate; Lactose 6'-phosphate; Melibiitol; Epimelibiose; 3-beta-D-Galactosyl-sn-glycerol; Melibiose; D-Gal alpha 1->6D-Gal alpha 1->6D-Glucose; Galactan; Galactitol 1-phosphate; N-Acetyl-D-galactosamine 6-phosphate; D-Galactosamine 6-phosphate

Modules complete in this genome
Galactose degradation, Leloir pathway, galactose => alpha-D-glucose-1P (M00632)
UDP-Gal biosynthesis, Gal => UDP-Gal (M00554)

Related pathways
Glycolysis / Gluconeogenesis; Pentose phosphate pathway; Pentose and glucuronate interconversions; Fructose and mannose metabolism; Amino sugar and nucleotide sugar metabolism
